UDP-alpha-D-glucuronate biosynthesis in Carnobacterium alterfunditum

Class: Nucleotide-sugar biosynthesis. Proteins placed by automatic annotation (unreviewed entries).

Sub-pathway: UDP-alpha-D-glucuronate from UDP-alpha-D-glucose
Step 1 of 1: UDP-glucose 6-dehydrogenase (EC 1.1.1.22). Genes: SAMN05878443_1878 (A0A1N6HIE4)
  UDP-alpha-D-glucose + 2 NAD(+) + H2O = UDP-alpha-D-glucuronate + 2 NADH + 3 H(+) [RHEA:23596]
